AGORA2 Methylobacterium populi BJ001: Glycerophospholipid metabolism (part 1 of 2)
Organism: Methylobacterium populi BJ001
174 reactions and 22 genes.
Reactions are grouped by the subsystem they have in other AGORA2 strains.

- 14-methyl-hexa-decanoyl-ACP + Coenzyme A ⇌ acyl carrier protein + fa12coa,Anteiso-C17:0 CoA Anteisoheptadecanoyl-CoA in the cytoplasm. 14-methyl-hexa-decanoyl-ACP[acyl-carrier-protein] transferase (EC 2.3.1.180), encoded by g.1485.peg.4392.
- 2-methylbutanoyl-CoA(4-) + acyl carrier protein ⇌ 2-methylbutanoyl-ACP,2-methylbutyryl-ACP + Coenzyme A in the cytoplasm. 2-methylbutanoyl-CoA[acyl-carrier-protein] transferase (EC 2.3.1.180), encoded by g.1485.peg.4392.
- 12-methyl-tetra-decanoyl-ACP + Coenzyme A ⇌ acyl carrier protein + fa4coa,Anteiso-C15:0 CoA Anteisopentadecanoyl-CoA in the cytoplasm. 12-methyl-tetra-decanoyl-ACP[acyl-carrier-protein] transferase (EC 2.3.1.180), encoded by g.1485.peg.4392.
- acyl carrier protein + isobutyryl-CoA(4-) ⇌ 2-methylpropionyl-ACP,isobutyryl-ACP + Coenzyme A in the cytoplasm. 2-methylpropionyl-CoA[acyl-carrier-protein] transferase (EC 2.3.1.180), encoded by g.1485.peg.4392.
- 14-methyl-pentadecanoyl-ACP + Coenzyme A ⇌ acyl carrier protein + fa6coa,Iso-C16:0 CoA Isohexadecanoyl-CoA in the cytoplasm. 14-methyl-pentadecanoyl-ACP[acyl-carrier-protein] transferase (EC 2.3.1.180), encoded by g.1485.peg.4392.
- 15-methyl-hexa-decanoyl-ACP + Coenzyme A ⇌ acyl carrier protein + fa11coa, Iso-C17:0 CoA Isoheptadecanoyl-CoA in the cytoplasm. 15-methyl-hexa-decanoyl-ACP[acyl-carrier-protein] transferase (EC 2.3.1.180), encoded by g.1485.peg.4392.
- 13-methyl-tetra-decanoyl-ACP + Coenzyme A ⇌ acyl carrier protein + fa3coa,Iso-C15:0 CoA Isopentadecanoyl-CoA in the cytoplasm. 13-methyl-tetra-decanoyl-ACP[acyl-carrier-protein] transferase (EC 2.3.1.180), encoded by g.1485.peg.4392.
- 12-methyl-tridecanoyl-ACP + Coenzyme A ⇌ acyl carrier protein + fa1coa,Iso-C14:0 CoA Isotetradecanoyl-CoA in the cytoplasm. 12-methyl-tridecanoyl-ACP[acyl-carrier-protein] transferase (EC 2.3.1.180), encoded by g.1485.peg.4392.
- acyl carrier protein + Isovaleryl-CoA ⇌ 3-methylbutanoyl-ACP,isovaleryl-ACP + Coenzyme A in the cytoplasm. 3-methylbutanoyl-CoA[acyl-carrier-protein] transferase (EC 2.3.1.180), encoded by g.1485.peg.4392.
- Coenzyme A + Palmitoyl-ACP (n-C16:0ACP) ⇌ acyl carrier protein + Palmitoyl-CoA (n-C16:0CoA) in the cytoplasm. hexadecanoyl-ACP[acyl-carrier-protein] transferase (EC 2.3.1.180), encoded by g.1485.peg.4392.
- Coenzyme A + Octadecanoyl-ACP (n-C18:0ACP) ⇌ acyl carrier protein + Stearoyl-CoA (n-C18:0CoA) in the cytoplasm. stearyl-ACP[acyl-carrier-protein] transferase (EC 2.3.1.180), encoded by g.1485.peg.4392.
- Coenzyme A + Myristoyl-ACP (n-C14:0ACP) ⇌ acyl carrier protein + Tetradecanoyl-CoA (n-C14:0CoA) in the cytoplasm. tetradecanoyl-ACP[acyl-carrier-protein] transferase (EC 2.3.1.180), encoded by g.1485.peg.4392.
- 1-tetradecanoyl-sn-glycerol 3-phosphate + Tetradecanoyl-CoA (n-C14:0CoA) → Coenzyme A + 1,2-ditetradecanoyl-sn-glycerol 3-phosphate in the cytoplasm. myristoyl-1-acylglycerol-3-phosphate O-acyltransferase (EC 2.3.1.51), encoded by g.1485.peg.2985 or g.1485.peg.2631 or g.1485.peg.824.
- CTP + proton + 1,2-ditetradecanoyl-sn-glycerol 3-phosphate → CDP-1,2-ditetradecanoylglycerol + Diphosphate in the cytoplasm. CDP-diacylglycerol synthetase (n-C14:0) (EC 2.7.7.41), encoded by g.1485.peg.1816.
- CDP-1,2-ditetradecanoylglycerol + Glycerol 3-phosphate → CMP + proton + Phosphatidylglycerophosphate (ditetradecanoyl, n-C14:0) in the cytoplasm. Phosphatidylglycerol synthase (n-C14:0) (EC 2.7.8.5), encoded by g.1485.peg.2063.
- CDP-1,2-ditetradecanoylglycerol + L-serine → CMP + proton + phosphatidylserine (ditetradecanoyl, n-C14:0) in the cytoplasm. Phosphatidylserine syntase (n-C14:0) (EC 2.7.8.8), encoded by g.1485.peg.4861.
- proton + phosphatidylserine (ditetradecanoyl, n-C14:0) → Carbon dioxide + phosphatidylethanolamine (ditetradecanoyl, n-C14:0) in the cytoplasm. Phosphatidylserine decarboxylase (n-C14:0) (EC 4.1.1.65), encoded by g.1485.peg.4213.
- 1-octadecanoyl-sn-glycerol 3-phosphate + Stearoyl-CoA (n-C18:0CoA) → Coenzyme A + 1,2-dioctadecanoyl-sn-glycerol 3-phosphate in the cytoplasm. stearoyl-1-acylglycerol-3-phosphate O-acyltransferase (EC 2.3.1.51), encoded by g.1485.peg.824 or g.1485.peg.2631 or g.1485.peg.2985.
- CTP + proton + 1,2-dioctadecanoyl-sn-glycerol 3-phosphate → CDP-1,2-dioctadecanoylglycerol + Diphosphate in the cytoplasm. CDP-diacylglycerol synthetase (n-C18:0) (EC 2.7.7.41), encoded by g.1485.peg.1816.
- CDP-1,2-dioctadecanoylglycerol + Glycerol 3-phosphate → CMP + proton + Phosphatidylglycerophosphate (dioctadecanoyl, n-C18:0) in the cytoplasm. Phosphatidylglycerol synthase (n-C18:0) (EC 2.7.8.5), encoded by g.1485.peg.2063.
- Water + Phosphatidylglycerophosphate (dioctadecanoyl, n-C18:0) → Phosphatidylglycerol (dioctadecanoyl, n-C18:0) + hydrogenphosphate in the cytoplasm. phosphatidylglycerol phosphate phosphatase (n-C18:0) (EC 3.1.3.27), no gene assigned.
- 2 Phosphatidylglycerol (dioctadecanoyl, n-C18:0) ⇌ cardiolipin (tetraoctadecanoyl, n-C18:0) + Glycerol in the cytoplasm. stearoyl-cardiolipin synthase (EC 2.7.8.-), encoded by g.1485.peg.4173.
- 2 Phosphatidylglycerol (ditetradecanoyl, n-C14:0) ⇌ cardiolipin (tetratetradecanoyl, n-C14:0) + Glycerol in the cytoplasm. myristoyl-cardiolipin synthase (EC 2.7.8.-), encoded by g.1485.peg.4173.
- 2 Phosphatidylglycerol (dihexadecanoyl, n-C16:0) ⇌ cardiolipin (tetrahexadecanoyl, n-C16:0) + Glycerol in the cytoplasm. palmitoyl-cardiolipin synthase (EC 2.7.8.-), encoded by g.1485.peg.4173.
- 2 Phosphatidylglycerol (12-methyl-tetradecanoyl, anteiso-C15) ⇌ cardiolipin (12-methyl-tetradecanoyl, anteiso-C15) + Glycerol in the cytoplasm. anteisopentadecanoyl-cardiolipin synthase (EC 2.7.8.-), encoded by g.1485.peg.4173.
- 2 Phosphatidylglycerol (14-methyl-hexadecanoyl, anteiso-C17) ⇌ cardiolipin (14-methyl-hexadecanoyl, anteiso-C17) + Glycerol in the cytoplasm. anteisoheptadecanoyl-cardiolipin synthase (EC 2.7.8.-), encoded by g.1485.peg.4173.
- 2 Phosphatidylglycerol (12-methyltridecanoyl, iso-C14) ⇌ cardiolipin (12-methyl-tridecanoyl, iso-C14) + Glycerol in the cytoplasm. isotetradecanoyl-cardiolipin synthase (EC 2.7.8.-), encoded by g.1485.peg.4173.
- 2 Phosphatidylglycerol (13-methyltetradecanoyl, iso-C15) ⇌ cardiolipin (13-methyl-tetradecanoyl, iso-C15) + Glycerol in the cytoplasm. isopentadecanoyl-cardiolipin synthase (EC 2.7.8.-), encoded by g.1485.peg.4173.
- 2 Phosphatidylglycerol (14-methylpentadecanoyl, iso-C16) ⇌ cardiolipin (14-methyl-pentadecanoyl, iso-C16) + Glycerol in the cytoplasm. isohexadecanoyl-cardiolipin synthase (EC 2.7.8.-), encoded by g.1485.peg.4173.
- 2 Phosphatidylglycerol (15-methyl-hexadecanoyl, iso-C17) ⇌ cardiolipin (15-methyl-hexadecanoyl, iso-C17) + Glycerol in the cytoplasm. isoheptadecanoyl-cardiolipin synthase (EC 2.7.8.-), encoded by g.1485.peg.4173.
- ATP + Glycerol → ADP + Glycerol 3-phosphate + proton in the cytoplasm. Glycerol Kinase (EC 2.7.1.30), encoded by g.1485.peg.3369.
- Dodecanoyl-ACP (n-C12:0ACP) + Glycerol 3-phosphate → 1-acyl-sn-glycerol 3-phosphate(2-) + acyl carrier protein in the cytoplasm. glycerol-3-phosphate acyltransferase (C12:0) (EC 2.3.1.15), encoded by g.1485.peg.2615 and g.1485.peg.1159.
- 1-acyl-sn-glycerol 3-phosphate(2-) + Dodecanoyl-ACP (n-C12:0ACP) → acyl carrier protein + 1,2-didodecanoyl-sn-glycerol 3-phosphate in the cytoplasm. 1-tetradecanoyl-sn-glycerol 3-phosphate O-acyltransferase (n-C12:0) (EC 2.3.1.51), encoded by g.1485.peg.2985 or g.1485.peg.2631 or g.1485.peg.824.
- CTP + proton + 1,2-didodecanoyl-sn-glycerol 3-phosphate → CDP-1,2-didodecanoylglycerol + Diphosphate in the cytoplasm. CDP-diacylglycerol synthetase (n-C12:0) (EC 2.7.7.41), encoded by g.1485.peg.1816.
- CDP-1,2-didodecanoylglycerol + Glycerol 3-phosphate → CMP + proton + Phosphatidylglycerophosphate (didodecanoyl, n-C12:0) in the cytoplasm. Phosphatidylglycerol synthase (n-C12:0) (EC 2.7.8.5), encoded by g.1485.peg.2063.
- CDP-1,2-didodecanoylglycerol + L-serine → CMP + proton + phosphatidylserine (didodecanoyl, n-C12:0) in the cytoplasm. Phosphatidylserine syntase (n-C12:0) (EC 2.7.8.8), encoded by g.1485.peg.4861.
- proton + phosphatidylserine (didodecanoyl, n-C12:0) → Carbon dioxide + phosphatidylethanolamine (didodecanoyl, n-C12:0) in the cytoplasm. Phosphatidylserine decarboxylase (n-C12:0) (EC 4.1.1.65), encoded by g.1485.peg.4213.
- 1-acyl-sn-glycerol 3-phosphate(2-) + Water → laurate + Glycerol 3-phosphate + proton in the cytoplasm. Lysophospholipase L1 (2-acylglycerophosphotidate, n-C12:0) (EC 3.1.1.5), encoded by g.1485.peg.4808.
- Glycerol 3-phosphate + Myristoyl-ACP (n-C14:0ACP) → 1-tetradecanoyl-sn-glycerol 3-phosphate + acyl carrier protein in the cytoplasm. glycerol-3-phosphate acyltransferase (C14:0) (EC 2.3.1.15), encoded by g.1485.peg.1159 and g.1485.peg.2615.
- 1-tetradecanoyl-sn-glycerol 3-phosphate + Myristoyl-ACP (n-C14:0ACP) → acyl carrier protein + 1,2-ditetradecanoyl-sn-glycerol 3-phosphate in the cytoplasm. 1-tetradecanoyl-sn-glycerol 3-phosphate O-acyltransferase (n-C14:0) (EC 2.3.1.51), encoded by g.1485.peg.2985 or g.1485.peg.2631 or g.1485.peg.824.
- 1-tetradecanoyl-sn-glycerol 3-phosphate + Water → Glycerol 3-phosphate + proton + tetradecanoate (n-C14:0) in the cytoplasm. Lysophospholipase L1 (2-acylglycerophosphotidate, n-C14:0) (EC 3.1.1.5), encoded by g.1485.peg.4808.
- Glycerol 3-phosphate + cis-tetradec-7-enoyl-[acyl-carrier protein] (n-C14:1) → 1-tetradec-7-enoyl-sn-glycerol 3-phosphate + acyl carrier protein in the cytoplasm. glycerol-3-phosphate acyltransferase (C14:1) (EC 2.3.1.15), encoded by g.1485.peg.2615 and g.1485.peg.1159.
- 1-tetradec-7-enoyl-sn-glycerol 3-phosphate + cis-tetradec-7-enoyl-[acyl-carrier protein] (n-C14:1) → acyl carrier protein + 1,2-ditetradec-7-enoyl-sn-glycerol 3-phosphate in the cytoplasm. 1-tetradec-7-enoyl-sn-glycerol 3-phosphate O-acyltransferase (n-C14:1) (EC 2.3.1.51), encoded by g.1485.peg.2631 or g.1485.peg.824 or g.1485.peg.2985.
- CTP + proton + 1,2-ditetradec-7-enoyl-sn-glycerol 3-phosphate → CDP-1,2-ditetradec-7-enoylglycerol + Diphosphate in the cytoplasm. CDP-diacylglycerol synthetase (n-C14:1) (EC 2.7.7.41), encoded by g.1485.peg.1816.
- CDP-1,2-ditetradec-7-enoylglycerol + Glycerol 3-phosphate → CMP + proton + Phosphatidylglycerophosphate (ditetradec-7-enoyl, n-C14:1) in the cytoplasm. Phosphatidylglycerol synthase (n-C14:1) (EC 2.7.8.5), encoded by g.1485.peg.2063.
- CDP-1,2-ditetradec-7-enoylglycerol + L-serine → CMP + proton + phosphatidylserine (ditetradec-7-enoyl, n-C14:1) in the cytoplasm. Phosphatidylserine syntase (n-C14:1) (EC 2.7.8.8), encoded by g.1485.peg.4861.
- proton + phosphatidylserine (ditetradec-7-enoyl, n-C14:1) → Carbon dioxide + phosphatidylethanolamine (ditetradec-7-enoyl, n-C14:1) in the cytoplasm. Phosphatidylserine decarboxylase (n-C14:1) (EC 4.1.1.65), encoded by g.1485.peg.4213.
- 1-tetradec-7-enoyl-sn-glycerol 3-phosphate + Water → Glycerol 3-phosphate + proton + tetradecenoate (n-C14:1) in the cytoplasm. Lysophospholipase L1 (2-acylglycerophosphotidate, n-C14:1) (EC 3.1.1.5), encoded by g.1485.peg.4808.
- Glycerol 3-phosphate + Palmitoyl-ACP (n-C16:0ACP) → 1-hexadecanoyl-sn-glycerol 3-phosphate + acyl carrier protein in the cytoplasm. glycerol-3-phosphate acyltransferase (C16:0) (EC 2.3.1.15), encoded by g.1485.peg.2615 and g.1485.peg.1159.
- 1-hexadecanoyl-sn-glycerol 3-phosphate + Palmitoyl-CoA (n-C16:0CoA) → Coenzyme A + 1,2-dihexadecanoyl-sn-glycerol 3-phosphate in the cytoplasm. palmitoyl-1-acylglycerol-3-phosphate O-acyltransferase (EC 2.3.1.51), encoded by g.1485.peg.2985 or g.1485.peg.824 or g.1485.peg.2631.
- CTP + proton + 1,2-dihexadecanoyl-sn-glycerol 3-phosphate → CDP-1,2-dihexadecanoylglycerol + Diphosphate in the cytoplasm. CDP-diacylglycerol synthetase (n-C16:0) (EC 2.7.7.41), encoded by g.1485.peg.1816.
- CDP-1,2-dihexadecanoylglycerol + Glycerol 3-phosphate → CMP + proton + Phosphatidylglycerophosphate (dihexadecanoyl, n-C16:0) in the cytoplasm. Phosphatidylglycerol synthase (n-C16:0) (EC 2.7.8.5), encoded by g.1485.peg.2063.
- CDP-1,2-dihexadecanoylglycerol + L-serine → CMP + proton + phosphatidylserine (dihexadecanoyl, n-C16:0) in the cytoplasm. Phosphatidylserine syntase (n-C16:0) (EC 2.7.8.8), encoded by g.1485.peg.4861.
- proton + phosphatidylserine (dihexadecanoyl, n-C16:0) → Carbon dioxide + phosphatidylethanolamine (dihexadecanoyl, n-C16:0) in the cytoplasm. Phosphatidylserine decarboxylase (n-C16:0) (EC 4.1.1.65), encoded by g.1485.peg.4213.
- 1-hexadecanoyl-sn-glycerol 3-phosphate + Palmitoyl-ACP (n-C16:0ACP) → acyl carrier protein + 1,2-dihexadecanoyl-sn-glycerol 3-phosphate in the cytoplasm. 1-hexadecanoyl-sn-glycerol 3-phosphate O-acyltransferase (n-C16:0) (EC 2.3.1.51), encoded by g.1485.peg.824 or g.1485.peg.2631 or g.1485.peg.2985.
- 1-hexadecanoyl-sn-glycerol 3-phosphate + Water → Glycerol 3-phosphate + proton + Hexadecanoate (n-C16:0) in the cytoplasm. Lysophospholipase L1 (2-acylglycerophosphotidate, n-C16:0) (EC 3.1.1.5), encoded by g.1485.peg.4808.
- Glycerol 3-phosphate + cis-hexadec-9-enoyl-[acyl-carrier protein] (n-C16:1) → 1-hexadec-9-enoyl-sn-glycerol 3-phosphate + acyl carrier protein in the cytoplasm. glycerol-3-phosphate acyltransferase (C16:1) (EC 2.3.1.15), encoded by g.1485.peg.2615 and g.1485.peg.1159.
- 1-hexadec-9-enoyl-sn-glycerol 3-phosphate + cis-hexadec-9-enoyl-[acyl-carrier protein] (n-C16:1) → acyl carrier protein + 1,2-dihexadec-9-enoyl-sn-glycerol 3-phosphate in the cytoplasm. 1-hexadec-7-enoyl-sn-glycerol 3-phosphate O-acyltransferase (n-C16:1) (EC 2.3.1.51), encoded by g.1485.peg.2985 or g.1485.peg.2631 or g.1485.peg.824.
- CTP + proton + 1,2-dihexadec-9-enoyl-sn-glycerol 3-phosphate → CDP-1,2-dihexadec-9-enoylglycerol + Diphosphate in the cytoplasm. CDP-diacylglycerol synthetase (n-C16:1) (EC 2.7.7.41), encoded by g.1485.peg.1816.
- CDP-1,2-dihexadec-9-enoylglycerol + Glycerol 3-phosphate → CMP + proton + Phosphatidylglycerophosphate (dihexadec-9-enoyl, n-C16:1) in the cytoplasm. Phosphatidylglycerol synthase (n-C16:1) (EC 2.7.8.5), encoded by g.1485.peg.2063.
- CDP-1,2-dihexadec-9-enoylglycerol + L-serine → CMP + proton + phosphatidylserine (dihexadec-9-enoyl, n-C16:1) in the cytoplasm. Phosphatidylserine syntase (n-C16:1) (EC 2.7.8.8), encoded by g.1485.peg.4861.
- proton + phosphatidylserine (dihexadec-9-enoyl, n-C16:1) → Carbon dioxide + phosphatidylethanolamine (dihexadec-9enoyl, n-C16:1) in the cytoplasm. Phosphatidylserine decarboxylase (n-C16:1) (EC 4.1.1.65), encoded by g.1485.peg.4213.
- 1-hexadec-9-enoyl-sn-glycerol 3-phosphate + Water → Glycerol 3-phosphate + proton + Hexadecenoate (n-C16:1) in the cytoplasm. Lysophospholipase L1 (2-acylglycerophosphotidate, n-C16:1) (EC 3.1.1.5), encoded by g.1485.peg.4808.
- Glycerol 3-phosphate + Octadecanoyl-ACP (n-C18:0ACP) → 1-octadecanoyl-sn-glycerol 3-phosphate + acyl carrier protein in the cytoplasm. glycerol-3-phosphate acyltransferase (C18:0) (EC 2.3.1.15), encoded by g.1485.peg.1159 and g.1485.peg.2615.
- 1-octadecanoyl-sn-glycerol 3-phosphate + Octadecanoyl-ACP (n-C18:0ACP) → acyl carrier protein + 1,2-dioctadecanoyl-sn-glycerol 3-phosphate in the cytoplasm. 1-octadecanoyl-sn-glycerol 3-phosphate O-acyltransferase (n-C18:0) (EC 2.3.1.51), encoded by g.1485.peg.2631 or g.1485.peg.824 or g.1485.peg.2985.
- 1-octadecanoyl-sn-glycerol 3-phosphate + Water → Glycerol 3-phosphate + proton + octadecanoate (n-C18:0) in the cytoplasm. Lysophospholipase L1 (2-acylglycerophosphotidate, n-C18:0) (EC 3.1.1.5), encoded by g.1485.peg.4808.
- Glycerol 3-phosphate + cis-octadec-11-enoyl-[acyl-carrier protein] (n-C18:1) → 1-octadec-11-enoyl-sn-glycerol 3-phosphate + acyl carrier protein in the cytoplasm. glycerol-3-phosphate acyltransferase (C18:1) (EC 2.3.1.15), encoded by g.1485.peg.2615 and g.1485.peg.1159.
- 1-octadec-11-enoyl-sn-glycerol 3-phosphate + cis-octadec-11-enoyl-[acyl-carrier protein] (n-C18:1) → acyl carrier protein + 1,2-dioctadec-11-enoyl-sn-glycerol 3-phosphate in the cytoplasm. 1-octadec-7-enoyl-sn-glycerol 3-phosphate O-acyltransferase (n-C18:1) (EC 2.3.1.51), encoded by g.1485.peg.2985 or g.1485.peg.824 or g.1485.peg.2631.
- CTP + proton + 1,2-dioctadec-11-enoyl-sn-glycerol 3-phosphate → CDP-1,2-dioctadec-11-enoylglycerol + Diphosphate in the cytoplasm. CDP-diacylglycerol synthetase (n-C18:1) (EC 2.7.7.41), encoded by g.1485.peg.1816.
- CDP-1,2-dioctadec-11-enoylglycerol + Glycerol 3-phosphate → CMP + proton + Phosphatidylglycerophosphate (dioctadec-11-enoyl, n-C18:1) in the cytoplasm. Phosphatidylglycerol synthase (n-C18:1) (EC 2.7.8.5), encoded by g.1485.peg.2063.
- CDP-1,2-dioctadec-11-enoylglycerol + L-serine → CMP + proton + phosphatidylserine (dioctadec-11-enoyl, n-C18:1) in the cytoplasm. Phosphatidylserine syntase (n-C18:1) (EC 2.7.8.8), encoded by g.1485.peg.4861.
- proton + phosphatidylserine (dioctadec-11-enoyl, n-C18:1) → Carbon dioxide + phosphatidylethanolamine (dioctadec-11-enoyl, n-C18:1) in the cytoplasm. Phosphatidylserine decarboxylase (n-C18:1) (EC 4.1.1.65), encoded by g.1485.peg.4213.
- 1-octadec-11-enoyl-sn-glycerol 3-phosphate + Water → Glycerol 3-phosphate + proton + octadecenoate (n-C18:1) in the cytoplasm. Lysophospholipase L1 (2-acylglycerophosphotidate, n-C18:1) (EC 3.1.1.5), encoded by g.1485.peg.4808.
- fa4coa,Anteiso-C15:0 CoA Anteisopentadecanoyl-CoA + Glycerol 3-phosphate + proton → 1-anteisopentadecanoyl-sn-glycerol 3-phosphate (12-methyl-tetradecanoyl, anteiso-C15) + Coenzyme A in the cytoplasm. anteisopentadecanoyl-glycerol-3-phosphate O-acyltransferase (EC 2.3.1.15), encoded by g.1485.peg.2615 and g.1485.peg.1159.
- 1-anteisopentadecanoyl-sn-glycerol 3-phosphate (12-methyl-tetradecanoyl, anteiso-C15) + fa4coa,Anteiso-C15:0 CoA Anteisopentadecanoyl-CoA → Coenzyme A + proton + 1,2-dianteisopentadecanoyl-sn-glycerol 3-phosphate (12-methyl-tetradecanoyl, anteiso-C15) in the cytoplasm. anteisopentadecanoyl-1-acylglycerol-3-phosphate O-acyltransferase (EC 2.3.1.51), encoded by g.1485.peg.2985 or g.1485.peg.2631 or g.1485.peg.824.
- CTP + proton + 1,2-dianteisopentadecanoyl-sn-glycerol 3-phosphate (12-methyl-tetradecanoyl, anteiso-C15) → CDP-1,2-dianteisopentadecanoylglycerol (12-methyl-tetradecanoyl, anteiso-C15) + Diphosphate in the cytoplasm. anteisopentadecanoyl-phosphatidate cytidylyltransferase (EC 2.7.7.41), encoded by g.1485.peg.1816.
- CDP-1,2-dianteisopentadecanoylglycerol (12-methyl-tetradecanoyl, anteiso-C15) + Glycerol 3-phosphate → CMP + proton + Phosphatidylglycerophosphate (12-methyl-tetradecanoyl, anteiso-C15) in the cytoplasm. anteisopentadecanoyl-CDPdiacylglycerolsn-glycerol-3-phosphate 3-phosphatidyltransferase (EC 2.7.8.5), encoded by g.1485.peg.2063.
- CDP-1,2-dianteisopentadecanoylglycerol (12-methyl-tetradecanoyl, anteiso-C15) + L-serine → CMP + proton + Phosphatidylserine (12-methyl-tetradecanoyl, anteiso-C15) in the cytoplasm. anteisopentadecanoyl-CDPdiacylglycerol-serine O-phosphatidyltransferase (EC 2.7.8.8), encoded by g.1485.peg.4861.
- proton + Phosphatidylserine (12-methyl-tetradecanoyl, anteiso-C15) → Carbon dioxide + Phosphatidylethanolamine (12-methyl-tetradecanoyl, anteiso-C15) in the cytoplasm. anteisopentadecanoyl-phosphatidylserine decarboxylase (EC 4.1.1.65), encoded by g.1485.peg.4213.
- fa12coa,Anteiso-C17:0 CoA Anteisoheptadecanoyl-CoA + Glycerol 3-phosphate → 1-anteisoheptadecanoyl-sn-glycerol 3-phosphate (14-methyl-hexadecanoyl, anteiso-C17) + Coenzyme A in the cytoplasm. anteisoheptadecanoyl-glycerol-3-phosphate O-acyltransferase (EC 2.3.1.15), encoded by g.1485.peg.2615 and g.1485.peg.1159.
- 1-anteisoheptadecanoyl-sn-glycerol 3-phosphate (14-methyl-hexadecanoyl, anteiso-C17) + fa12coa,Anteiso-C17:0 CoA Anteisoheptadecanoyl-CoA → Coenzyme A + 1,2-dianteisoheptadecanoyl-sn-glycerol 3-phosphate (14-methyl-hexadecanoyl, anteiso-C17) in the cytoplasm. anteisoheptadecanoyl-1-acylglycerol-3-phosphate O-acyltransferase (EC 2.3.1.51), encoded by g.1485.peg.2631 or g.1485.peg.824 or g.1485.peg.2985.
- CTP + proton + 1,2-dianteisoheptadecanoyl-sn-glycerol 3-phosphate (14-methyl-hexadecanoyl, anteiso-C17) → CDP-1,2-dianteisoheptadecanoylglycerol (14-methyl-hexadecanoyl, anteiso-C17) + Diphosphate in the cytoplasm. anteisoheptadecanoyl-phosphatidate cytidylyltransferase (EC 2.7.7.41), encoded by g.1485.peg.1816.
- CDP-1,2-dianteisoheptadecanoylglycerol (14-methyl-hexadecanoyl, anteiso-C17) + Glycerol 3-phosphate → CMP + proton + Phosphatidylglycerophosphate (14-methyl-hexadecanoyl, anteiso-C17) in the cytoplasm. anteisoheptadecanoyl-CDPdiacylglycerolsn-glycerol-3-phosphate 3-phosphatidyltransferase (EC 2.7.8.5), encoded by g.1485.peg.2063.
- Water + Phosphatidylglycerophosphate (14-methyl-hexadecanoyl, anteiso-C17) → Phosphatidylglycerol (14-methyl-hexadecanoyl, anteiso-C17) + hydrogenphosphate in the cytoplasm. anteisoheptadecanoyl-Phosphatidylglycerophosphate phosphohydrolase (EC 3.1.3.27), no gene assigned.
- CDP-1,2-dianteisoheptadecanoylglycerol (14-methyl-hexadecanoyl, anteiso-C17) + L-serine → CMP + proton + Phosphatidylserine (14-methyl-hexadecanoyl, anteiso-C17) in the cytoplasm. anteisoheptadecanoyl-CDPdiacylglycerol-serine O-phosphatidyltransferase (EC 2.7.8.8), encoded by g.1485.peg.4861.
- proton + Phosphatidylserine (14-methyl-hexadecanoyl, anteiso-C17) → Carbon dioxide + Phosphatidylethanolamine (14-methyl-hexadecanoyl, anteiso-C17) in the cytoplasm. anteisoheptadecanoyl-phosphatidylserine decarboxylase (EC 4.1.1.65), encoded by g.1485.peg.4213.
- Glycerol 3-phosphate + proton + fa1coa,Iso-C14:0 CoA Isotetradecanoyl-CoA → 1-isotetradecanoyl-sn-glycerol 3-phosphate (12-methyl-tridecanoyl, iso-C14) + Coenzyme A in the cytoplasm. isotetradecanoyl-glycerol-3-phosphate O-acyltransferase (EC 2.3.1.15), encoded by g.1485.peg.1159 and g.1485.peg.2615.
- 1-isotetradecanoyl-sn-glycerol 3-phosphate (12-methyl-tridecanoyl, iso-C14) + fa1coa,Iso-C14:0 CoA Isotetradecanoyl-CoA → Coenzyme A + proton + 1,2-diisotetradecanoyl-sn-glycerol 3-phosphate (12-methyl-tridecanoyl, iso-C14) in the cytoplasm. isotetradecanoyl-1-acylglycerol-3-phosphate O-acyltransferase (EC 2.3.1.51), encoded by g.1485.peg.824 or g.1485.peg.2631 or g.1485.peg.2985.